Organism: Lanius ludovicianus. Proteins placed by automatic annotation (unreviewed entries).

Member: NAD(P)H oxidase (H2O2-forming) (EC 1.6.3.1). Genes: Duox2 (LANLUD_R03743, A0A7K5RJW6)
  NADH + O2 + H(+) = H2O2 + NAD(+) [RHEA:11264]
  NADPH + O2 + H(+) = H2O2 + NADP(+) [RHEA:11260]

Pathway: thyroid hormone biosynthesis (hormone biosynthesis) in Lanius ludovicianus.
